AMP biosynthesis via de novo pathway in Agromyces fucosus

Class: Purine metabolism. Proteins placed by automatic annotation (unreviewed entries).

Sub-pathway: AMP from IMP
Step 1 of 2: adenylosuccinate synthase (EC 6.3.4.4). Genes: purA (ESP57_12250, A0A4Q2JHA9)
  IMP + L-aspartate + GTP = N(6)-(1,2-dicarboxyethyl)-AMP + GDP + phosphate + 2 H(+) [RHEA:15753]
